Organism: Edaphobacter modestus. Proteins placed by automatic annotation (unreviewed entries).

Other members. Genes: BDD14_1053 (A0A4Q7YR67)

Pathway: UDP-alpha-D-xylose biosynthesis (nucleotide-sugar biosynthesis) in Edaphobacter modestus.
